A KEGG organism pathway
Organism: Mycoplasma parvum (Prokaryotes > Bacteria > Mycoplasmatota > Mycoplasma)
Derived from the reference map by orthology, which does not show that the pathway is active here.
Only part of this genome's gene assignments is listed here.

Reaction sequence 1 (genes listed for only part of it)
1. IMP => Xanthosine 5'-phosphate. IMP + NAD+ + H2O <=> Xanthosine 5'-phosphate + NADH + H+ (R01130, EC 1.1.1.205). Catalysed by IMP dehydrogenase: PRV_01445.
2. Xanthosine 5'-phosphate => GMP. ATP + Xanthosine 5'-phosphate + Ammonia <=> AMP + Diphosphate + GMP (R01230, EC 6.3.5.2). Catalysed by GMP synthase (glutamine-hydrolysing): PRV_01440. Alternatively: ATP + Xanthosine 5'-phosphate + L-Glutamine + H2O <=> AMP + Diphosphate + GMP + L-Glutamate (R01231, EC 6.3.5.2). Catalysed by GMP synthase (glutamine-hydrolysing): PRV_01440.
3. GMP <=> GDP. ATP + GMP <=> ADP + GDP (R00332, EC 2.7.4.8). Catalysed by guanylate kinase: PRV_02270.
4. GDP <=> GTP. Reaction R00330.

Reaction sequence 2 (genes listed for only part of it)
1. IMP => N6-(1,2-Dicarboxyethyl)-AMP. GTP + IMP + L-Aspartate <=> GDP + Orthophosphate + N6-(1,2-Dicarboxyethyl)-AMP (R01135, EC 6.3.4.4). Catalysed by adenylosuccinate synthase: PRV_02635.
2. N6-(1,2-Dicarboxyethyl)-AMP => AMP. N6-(1,2-Dicarboxyethyl)-AMP <=> Fumarate + AMP (R01083, EC 4.3.2.2). Catalysed by adenylosuccinate lyase: PRV_02165.
3. AMP <=> ADP. ATP + AMP <=> 2 ADP (R00127, EC 2.7.4.3). Catalysed by adenylate kinase: PRV_01615.
4. ADP <=> ATP. Reaction R00331.

Further reactions
  1-(5'-Phosphoribosyl)-5-amino-4-(N-succinocarboxamide)-imidazole <=> 1-(5'-Phosphoribosyl)-5-amino-4-imidazolecarboxamide. 1-(5'-Phosphoribosyl)-5-amino-4-(N-succinocarboxamide)-imidazole <=> Fumarate + 1-(5'-Phosphoribosyl)-5-amino-4-imidazolecarboxamide (R04559, EC 4.3.2.2). Catalysed by adenylosuccinate lyase: PRV_02165.
  Inosine <=> Hypoxanthine. Inosine + Orthophosphate <=> Hypoxanthine + alpha-D-Ribose 1-phosphate (R01863, EC 2.4.2.1). Catalysed by purine-nucleoside phosphorylase: PRV_02835.
  Guanosine <=> Guanine. Guanosine + Orthophosphate <=> Guanine + alpha-D-Ribose 1-phosphate (R02147, EC 2.4.2.1). Catalysed by purine-nucleoside phosphorylase: PRV_02835.
  D-Ribose 5-phosphate => 5-Phospho-alpha-D-ribose 1-diphosphate. ATP + D-Ribose 5-phosphate <=> AMP + 5-Phospho-alpha-D-ribose 1-diphosphate (R01049, EC 2.7.6.1). Catalysed by ribose-phosphate pyrophosphokinase: PRV_00080.
  Adenine <=> Deoxyadenosine. Deoxyadenosine + Orthophosphate <=> Adenine + 2-Deoxy-D-ribose 1-phosphate (R02557, EC 2.4.2.1). Catalysed by purine-nucleoside phosphorylase: PRV_02835.
  dAMP <=> dADP. ATP + dAMP <=> ADP + dADP (R01547, EC 2.7.4.3). Catalysed by adenylate kinase: PRV_01615.
  Deoxyinosine <=> Hypoxanthine. Deoxyinosine + Orthophosphate <=> Hypoxanthine + 2-Deoxy-D-ribose 1-phosphate (R02748, EC 2.4.2.1). Catalysed by purine-nucleoside phosphorylase: PRV_02835.
  Adenosine <=> Adenine. Adenosine + Orthophosphate <=> Adenine + alpha-D-Ribose 1-phosphate (R01561, EC 2.4.2.1). Catalysed by purine-nucleoside phosphorylase: PRV_02835.
  Xanthosine <=> Xanthine. Xanthosine + Orthophosphate <=> Xanthine + alpha-D-Ribose 1-phosphate (R02297, EC 2.4.2.1). Catalysed by purine-nucleoside phosphorylase: PRV_02835.
  ADP => dADP. dADP + Thioredoxin disulfide + H2O <=> Thioredoxin + ADP (R02017, EC 1.17.4.1). Catalysed by ribonucleoside-diphosphate reductase alpha chain: PRV_01895; ribonucleoside-diphosphate reductase beta chain: PRV_01905.
  GDP => dGDP. dGDP + Thioredoxin disulfide + H2O <=> GDP + Thioredoxin (R02019, EC 1.17.4.1). Catalysed by ribonucleoside-diphosphate reductase alpha chain: PRV_01895; ribonucleoside-diphosphate reductase beta chain: PRV_01905.
  dGMP <=> dGDP. ATP + dGMP <=> ADP + dGDP (R02090, EC 2.7.4.8). Catalysed by guanylate kinase: PRV_02270.
  N6-Succino-2-amino-2'-deoxyadenylate => dZMP. N6-Succino-2-amino-2'-deoxyadenylate <=> dZMP + Fumarate (R12851, EC 4.3.2.2). Catalysed by adenylosuccinate lyase: PRV_02165.
  dZMP => dZDP. dZMP + ATP <=> dZDP + ADP (R12852, EC 2.7.4.8). Catalysed by guanylate kinase: PRV_02270.
  Deoxyguanosine <=> Guanine. Deoxyguanosine + Orthophosphate <=> Guanine + 2-Deoxy-D-ribose 1-phosphate (R01969, EC 2.4.2.1). Catalysed by purine-nucleoside phosphorylase: PRV_02835.
  2',3'-Cyclic AMP => 3'-AMP. 2',3'-Cyclic AMP + H2O <=> 3'-AMP (R03537, EC 3.1.4.16). Catalysed by 2',3'-cyclic-nucleotide 2'-phosphodiesterase: PRV_03020.
  2',3'-Cyclic GMP => Guanosine 3'-phosphate. 2',3'-Cyclic GMP + H2O <=> Guanosine 3'-phosphate (R05135, EC 3.1.4.16). Catalysed by 2',3'-cyclic-nucleotide 2'-phosphodiesterase: PRV_03020.

Name of this pathway: Purine metabolism - Mycoplasma parvum
KEGG pathway mpv00230
Class: Metabolism > Nucleotide metabolism

Modules complete in this genome
  PRPP biosynthesis, ribose-5P => PRPP (M00005)
